A KEGG organism pathway
Organism: Streptomyces griseoaurantiacus (Prokaryotes > Bacteria > Actinomycetota > Streptomyces)
Projected from a reference pathway through KEGG orthologs, so not all of it need apply to this organism.
Only part of this genome's gene assignments is listed here.

Reaction sequence 1:
1) Pyruvate + Thiamin diphosphate => 2-(alpha-Hydroxyethyl)thiamine diphosphate. Pyruvate + Thiamin diphosphate <=> 2-(alpha-Hydroxyethyl)thiamine diphosphate + CO2 (R00014, EC 1.2.4.1). Catalysed by pyruvate dehydrogenase E1 component: aceE (V9K83_23125), aceE (V9K83_24020).
2) 2-(alpha-Hydroxyethyl)thiamine diphosphate + Enzyme N6-(lipoyl)lysine <=> [Dihydrolipoyllysine-residue acetyltransferase] S-acetyldihydrolipoyllysine + Thiamin diphosphate (R03270, EC 1.2.4.1). Catalysed by pyruvate dehydrogenase E1 component: aceE.
3) [Dihydrolipoyllysine-residue acetyltransferase] S-acetyldihydrolipoyllysine <=> Acetyl-CoA + Enzyme N6-(dihydrolipoyl)lysine. Acetyl-CoA + Enzyme N6-(dihydrolipoyl)lysine <=> CoA + [Dihydrolipoyllysine-residue acetyltransferase] S-acetyldihydrolipoyllysine (R02569, EC 2.3.1.12). Catalysed by pyruvate dehydrogenase E2 component (dihydrolipoyllysine-residue acetyltransferase): sucB (V9K83_24030).
- Alternative to steps 1-3: Pyruvate => Acetyl-CoA. Pyruvate + CoA + NAD+ <=> Acetyl-CoA + CO2 + NADH + H+ (R00209, EC 1.2.1.104). Catalysed by pyruvate dehydrogenase E1 component: aceE; dihydrolipoyl dehydrogenase: lpdA (V9K83_24035); pyruvate dehydrogenase E2 component (dihydrolipoyllysine-residue acetyltransferase): sucB.
4) Enzyme N6-(dihydrolipoyl)lysine <=> Enzyme N6-(lipoyl)lysine. Enzyme N6-(dihydrolipoyl)lysine + NAD+ <=> Enzyme N6-(lipoyl)lysine + NADH + H+ (R07618, EC 1.8.1.4). Catalysed by dihydrolipoyl dehydrogenase: lpdA.

Further reactions:
- alpha-D-Glucose => alpha-D-Glucose 6-phosphate. ATP + alpha-D-Glucose <=> ADP + alpha-D-Glucose 6-phosphate (R01786, EC 2.7.1.2). Catalysed by glucokinase: V9K83_00575.
- alpha-D-Glucose 6-phosphate <=> D-Fructose 6-phosphate (R13199, EC 5.3.1.9). Catalysed by glucose-6-phosphate isomerase: pgi (V9K83_05035), pgi (V9K83_25165).
- Glycerone phosphate <=> D-Glyceraldehyde 3-phosphate. D-Glyceraldehyde 3-phosphate <=> Glycerone phosphate (R01015, EC 5.3.1.1). Catalysed by triosephosphate isomerase (TIM): tpiA (V9K83_25150).
- 2-Phospho-D-glycerate <=> Phosphoenolpyruvate. 2-Phospho-D-glycerate <=> Phosphoenolpyruvate + H2O (R00658, EC 4.2.1.11). Catalysed by enolase 1/2/3: eno (V9K83_19695).
- Phosphoenolpyruvate => Pyruvate. ATP + Pyruvate <=> ADP + Phosphoenolpyruvate (R00200, EC 2.7.1.40). Catalysed by pyruvate kinase: pyk (V9K83_09575), pyk (V9K83_24850).
- D-Fructose 1,6-bisphosphate => D-Fructose 6-phosphate. D-Fructose 1,6-bisphosphate + H2O <=> D-Fructose 6-phosphate + Orthophosphate (R00762, EC 3.1.3.11). Catalysed by fructose-1,6-bisphosphatase II: glpX (V9K83_11580).
- alpha-D-Glucose <=> beta-D-Glucose (R01602, EC 5.1.3.3). Catalysed by aldose 1-epimerase: V9K83_22975.
- beta-D-Glucose => beta-D-Glucose 6-phosphate. ATP + beta-D-Glucose <=> ADP + beta-D-Glucose 6-phosphate (R01600, EC 2.7.1.2). Catalysed by glucokinase: V9K83_00575.
- alpha-D-Glucose 6-phosphate <=> beta-D-Glucose 6-phosphate (R02739, EC 5.3.1.9). Catalysed by glucose-6-phosphate isomerase: pgi.
- alpha-D-Glucose 6-phosphate <=> beta-D-Fructose 6-phosphate (R02740, EC 5.3.1.9). Catalysed by glucose-6-phosphate isomerase: pgi.
- Pyruvate <=> Phosphoenolpyruvate. ATP + Pyruvate + Orthophosphate <=> AMP + Phosphoenolpyruvate + Diphosphate (R00206, EC 2.7.9.1). Catalysed by pyruvate, orthophosphate dikinase: ppdK (V9K83_03550), ppdK (V9K83_22670).
- Acetaldehyde <=> Acetate. Acetaldehyde + NAD+ + H2O <=> Acetate + NADH + H+ (R00710, EC 1.2.1.3). Catalysed by aldehyde dehydrogenase (NAD+): V9K83_04135, V9K83_12170.
- Ethanol <=> Acetaldehyde. Ethanol + NAD+ <=> Acetaldehyde + NADH + H+ (R00754, EC 1.1.1.1). Catalysed by alcohol dehydrogenase: V9K83_00500; acetaldehyde dehydrogenase / alcohol dehydrogenase: adhE (V9K83_03565).
- D-Glucose 1-phosphate <=> alpha-D-Glucose 6-phosphate (R00959, EC 5.4.2.2). Catalysed by phosphoglucomutase: pgm (V9K83_31595).
- Salicin 6-phosphate => beta-D-Glucose 6-phosphate. Salicin 6-phosphate + H2O <=> Salicyl alcohol + beta-D-Glucose 6-phosphate (R05134, EC 3.2.1.86). Catalysed by 6-phospho-beta-glucosidase: V9K83_04965.
- Arbutin 6-phosphate => beta-D-Glucose 6-phosphate. Arbutin 6-phosphate + H2O <=> Hydroquinone + beta-D-Glucose 6-phosphate (R05133, EC 3.2.1.86). Catalysed by 6-phospho-beta-glucosidase: V9K83_04965.

Name of this pathway: Glycolysis / Gluconeogenesis - Streptomyces griseoaurantiacus
KEGG pathway sgrs00010
Class: Metabolism > Carbohydrate metabolism

Glycolysis is the process of converting glucose into pyruvate and generating small amounts of ATP (energy) and NADH (reducing power). It is a central pathway that produces important precursor metabolites: six-carbon compounds of glucose-6P and fructose-6P and three-carbon compounds of glycerone-P, glyceraldehyde-3P, glycerate-3P, phosphoenolpyruvate, and pyruvate. Acetyl-CoA, another important precursor metabolite, is produced by oxidative decarboxylation of pyruvate. When the enzyme genes of this pathway are examined in completely sequenced genomes, the reaction steps of three-carbon compounds from glycerone-P to pyruvate form a conserved core module, which is found in almost all organisms and which sometimes contains operon structures in bacterial genomes. Gluconeogenesis is a synthesis pathway of glucose from noncarbohydrate precursors. It is essentially a reversal of glycolysis with minor variations of alternative paths.

Modules complete in this genome:
- Glycolysis, core module involving three-carbon compounds (M00002)
- Gluconeogenesis, oxaloacetate => fructose-6P (M00003)
- Glycolysis (Embden-Meyerhof pathway), glucose => pyruvate (M00001)
- Pyruvate oxidation, pyruvate => acetyl-CoA (M00307)
